# RNA biosynthesis > transcriptional regulation > AHL transcription factor superfamily

Organism: Oryza sativa ssp. indica
Source: MapMan bin assignment (PLAZA 5.0)

RNA biosynthesis > transcriptional regulation > AHL transcription factor superfamily > clade-A transcription factor (AHL) (11):
OsR498G0205022500.01, OsR498G0816620000.01, OsR498G0815240000.01, OsR498G0816310200.01, OsR498G0305651500.01, OsR498G0612296100.01, OsR498G0409187800.01, OsR498G0204645000.01, OsR498G0611590800.01, OsR498G0203675100.01, OsR498G0917637200.01

RNA biosynthesis > transcriptional regulation > AHL transcription factor superfamily > clade-B transcription factor (AHL) (11):
OsR498G0917731800.01, OsR498G1019237200.01, OsR498G0205033400.01, OsR498G0409186400.01, OsR498G0816451600.01, OsR498G0202878100.01, OsR498G1119416900.01, OsR498G0815081500.01, OsR498G0612291200.01, OsR498G1220936100.01, OsR498G0409513400.01

Identifier: 15.5.8
Parent bin: RNA biosynthesis > transcriptional regulation
Child terms with annotated genes: RNA biosynthesis > transcriptional regulation > AHL transcription factor superfamily > clade-A transcription factor (AHL) (11); RNA biosynthesis > transcriptional regulation > AHL transcription factor superfamily > clade-B transcription factor (AHL) (11)
